MapMan bin: RNA processing > pre-mRNA splicing > spliceosome-associated non-snRNP MOS4-associated complex (MAC) > associated components > component ISY1/MAC8
Species: Zostera marina
Database: MapMan bin assignment (PLAZA 5.0)
Identifier: 16.2.5.2.4
Parent bin: RNA processing > pre-mRNA splicing > spliceosome-associated non-snRNP MOS4-associated complex (MAC) > associated components

Genes assigned to this bin (5):
- Zosma01g42680
- Zosma05g15630
- Zosma05g15770
- Zosma05g15840
- Zosma05g15910
